UMP biosynthesis via salvage pathway in Caldimonas thermodepolymerans

Class: Pyrimidine metabolism. Proteins placed by automatic annotation (unreviewed entries).

Sub-pathway: UMP from uracil
Step 1 of 1: uracil phosphoribosyltransferase (EC 2.4.2.9). Genes: upp (C1702_10015, A0A2S5T4I5), upp (C1702_06135, A0A2S5T752)
  UMP + diphosphate = 5-phospho-alpha-D-ribose 1-diphosphate + uracil [RHEA:13017]
